Bacillus cereus FT9

Carbohydrate-active enzymes of this genome, by CAZy family (locus or protein name [GenBank protein]).
Taxonomy ID: 1396
Lineage: cellular organisms; Bacteria; Bacillati; Bacillota; Bacilli; Caryophanales; Bacillaceae; Bacillus; group; Bacillus cereus
Glycoside Hydrolases (GH) in 22 proteins; GlycosylTransferases (GT) in 37 proteins; Carbohydrate Esterases (CE) in 13 proteins; Auxiliary Activitys (AA) in 1 proteins; Carbohydrate-Binding Modules (CBM) in 11 proteins

GH4 (1): BcrFT9_04165 [AIE81671.1]
GH8 (1): BcrFT9_02111 (fragment) [AIE79652.1]
GH13 (4): BcrFT9_00590 [AIE78155.1]; BcrFT9_03126 [AIE80663.1]; BcrFT9_00405 [AIE77990.1]; BcrFT9_00997 (fragment) [AIE78544.1]
GH18 (1): BcrFT9_02864 [AIE80403.1]
GH18+CBM2 (1): BcrFT9_00419 [AIE78004.1]
GH23 (1): BcrFT9_01399 (fragment) [AIE78943.1]
GH25 (2): BcrFT9_02215 [AIE79756.1]; BcrFT9_02825 [AIE80364.1]
GH73 (1): BcrFT9_01492 (fragment) [AIE79034.1]
GH78 (1): BcrFT9_01781 [AIE79323.1]
GH126 (1): BcrFT9_04179 [AIE81685.1]
GH170 (2): BcrFT9_00732 [AIE78280.1]; BcrFT9_00738 [AIE78286.1]
GHnc (2): BcrFT9_01615 (fragment) [AIE79157.1]; BcrFT9_02527 (fragment) [AIE80068.1]
GT1 (3): BcrFT9_02428 [AIE79969.1]; BcrFT9_01696 [AIE79238.1]; BcrFT9_02078 [AIE79619.1]
GT2 (9): BcrFT9_04216 [AIE81721.1]; BcrFT9_01037 [AIE78584.1]; BcrFT9_04362 [AIE81866.1]; BcrFT9_04359 (fragment) [AIE81863.1]; BcrFT9_04221 [AIE81726.1]; BcrFT9_01809 (fragment) [AIE79351.1]; BcrFT9_02620 (fragment) [AIE80161.1]; BcrFT9_02621 (fragment) [AIE80162.1]; BcrFT9_04357 (fragment) [AIE81861.1]
GT2+GT2 (3): BcrFT9_01595 [AIE79137.1]; BcrFT9_00465 [AIE78049.1]; BcrFT9_00467 [AIE78051.1]
GT4 (5): BcrFT9_04351 [AIE81855.1]; BcrFT9_04220 [AIE81725.1]; BcrFT9_04219 [AIE81724.1]; BcrFT9_04378 [AIE81882.1]; BcrFT9_01305 [AIE78849.1]
GT4+GT2 (1): BcrFT9_00288 (fragment) [AIE77881.1]
GT5 (1): BcrFT9_03873 [AIE81406.1]
GT26 (2): BcrFT9_02253 [AIE79794.1]; BcrFT9_04350 (fragment) [AIE81854.1]
GT28 (3): BcrFT9_00470 [AIE78054.1]; BcrFT9_03029 (MurG) [AIE80568.1]; BcrFT9_03339 [AIE80876.1]
GT35 (1): BcrFT9_03872 (fragment) [AIE81405.1]
GT51 (5): BcrFT9_00922 [AIE78469.1]; BcrFT9_00512 [AIE78078.1]; BcrFT9_01234 [AIE78779.1]; BcrFT9_01859 (fragment) [AIE79401.1]; BcrFT9_04317 [AIE81822.1]
GT119 (2): BcrFT9_03258 [AIE80795.1]; BcrFT9_01036 [AIE78583.1]
GT121 (1): BcrFT9_04218 [AIE81723.1]
CE4 (10): BcrFT9_01620 [AIE79162.1]; BcrFT9_04161 [AIE81667.1]; BcrFT9_00154 [AIE77784.1]; BcrFT9_02467 [AIE80008.1]; BcrFT9_00450 (fragment) [AIE78034.1]; BcrFT9_00813 [AIE78361.1]; BcrFT9_01519 (fragment) [AIE79061.1]; BcrFT9_01608 (fragment) [AIE79150.1]; BcrFT9_02762 [AIE80302.1]; BcrFT9_02309 (fragment) [AIE79850.1]
CE9 (2): BcrFT9_01502 [AIE79044.1]; BcrFT9_03165 [AIE80702.1]
CE14 (1): BcrFT9_01304 [AIE78848.1]
AA10 (1): BcrFT9_02220 (fragment) [AIE79761.1]
CBM5 (1): BcrFT9_02199 (fragment) [AIE79740.1]
CBM34+GH13 (1): BcrFT9_03125 [AIE80662.1]
CBM41+CBM48+GH13 (1): BcrFT9_02147 [AIE79688.1]
CBM48+GH13 (1): BcrFT9_03876 [AIE81409.1]
CBM50 (2): BcrFT9_01258 [AIE78803.1]; BcrFT9_03487 [AIE81022.1]
CBM50+CBM50 (1): BcrFT9_02894 [AIE80433.1]
CBM68+CBM48+GH13 (1): BcrFT9_03736 [AIE81269.1]